Organism: Schrenkiella parvula
Source: MapMan bin assignment (PLAZA 5.0)

Multifunctional centrin (2):
Sp5g11820, Sp7g34750

Protein (1):
Sp6g27540

UV-damaged protein (UV-DDB) heterodimer (3):
Sp7g19180, Sp6g20450, Sp6g03670

MapMan bin: DNA damage response > nucleotide excision repair (NER) > global genome nucleotide excision repair (GG-NER)
Identifier: 14.6.1
Parent bin: DNA damage response > nucleotide excision repair (NER)
Child terms with annotated genes: DNA damage response > nucleotide excision repair (NER) > global genome nucleotide excision repair (GG-NER) > multifunctional centrin (CEN1/2) (2); DNA damage response > nucleotide excision repair (NER) > global genome nucleotide excision repair (GG-NER) > DNA repair protein (XPC) (1); DNA damage response > nucleotide excision repair (NER) > global genome nucleotide excision repair (GG-NER) > UV-damaged DNA-binding protein (UV-DDB) heterodimer (3)
